# Alanine, aspartate and glutamate metabolism - Pseudomonas lundensis
KEGG pathway plq00250
Organism: Pseudomonas lundensis (Prokaryotes > Bacteria > other Gammaproteobacteria > Pseudomonas)
Projected from a reference pathway through KEGG orthologs, so not all of it need apply to this organism.
Class: Metabolism > Amino acid metabolism

GABA (gamma-Aminobutyrate) shunt (module M00027, complete in this genome)
1. L-Glutamate => 4-Aminobutanoate. L-Glutamate <=> 4-Aminobutanoate + CO2 (R00261, EC 4.1.1.15). Catalysed by glutamate decarboxylase: AA042_06195.
2. 4-Aminobutanoate <=> Succinate semialdehyde. 4-Aminobutanoate + 2-Oxoglutarate <=> Succinate semialdehyde + L-Glutamate (R01648, EC 2.6.1.19). Catalysed by 4-aminobutyrate aminotransferase / (S)-3-amino-2-methylpropionate transaminase / 5-aminovalerate transaminase: AA042_04960; 5-aminovalerate/4-aminobutyrate aminotransferase: AA042_11000.
3. Succinate semialdehyde => Succinate. Succinate semialdehyde + NAD+ + H2O <=> Succinate + NADH + H+ (R00713, EC 1.2.1.16). Catalysed by succinate-semialdehyde dehydrogenase / glutarate-semialdehyde dehydrogenase: AA042_10995. Alternatively: Succinate semialdehyde + NADP+ + H2O <=> Succinate + NADPH + H+ (R00714, EC 1.2.1.16, 1.2.1.79). Catalysed by succinate-semialdehyde dehydrogenase / glutarate-semialdehyde dehydrogenase: AA042_10995.

Further reactions
- L-Glutamate <=> Ammonia + 2-Oxoglutarate. L-Glutamate + NADP+ + H2O <=> 2-Oxoglutarate + Ammonia + NADPH + H+ (R00248, EC 1.4.1.13). Catalysed by glutamate synthase (NADPH) large chain: AA042_12010; glutamate synthase (NADPH) small chain: AA042_12015.
- L-Glutamine + 2-Oxoglutarate => L-Glutamate. 2 L-Glutamate + NADP+ <=> L-Glutamine + 2-Oxoglutarate + NADPH + H+ (R00114, EC 1.4.1.13). Catalysed by glutamate synthase (NADPH) large chain: AA042_12010; glutamate synthase (NADPH) small chain: AA042_12015.
- L-Glutamate => L-Glutamine. ATP + L-Glutamate + Ammonia <=> ADP + Orthophosphate + L-Glutamine (R00253, EC 6.3.1.2). Catalysed by glutamine synthetase: AA042_11635, AA042_16740, AA042_02755, AA042_09225, AA042_09235.
- L-Glutamine => Ammonia + L-Glutamate. L-Glutamine + H2O <=> L-Glutamate + Ammonia (R00256, EC 3.5.1.2, 3.5.1.38, 6.3.5.5). Catalysed by glutaminase: AA042_06200; carbamoyl-phosphate synthase large subunit: AA042_13955; carbamoyl-phosphate synthase small subunit: AA042_13950; glutamin-(asparagin-)ase: AA042_01470.
- L-Glutamine => Carbamoyl phosphate. 2 ATP + L-Glutamine + HCO3- + H2O <=> 2 ADP + Orthophosphate + L-Glutamate + Carbamoyl phosphate (R00575, EC 6.3.5.5). Catalysed by carbamoyl-phosphate synthase large subunit: AA042_13955; carbamoyl-phosphate synthase small subunit: AA042_13950.
- 2-Oxoglutaramate => 2-Oxoglutarate. 2-Oxoglutaramate + H2O <=> 2-Oxoglutarate + Ammonia (R00269, EC 3.5.1.3). Catalysed by omega-amidase: AA042_05265.
- L-Glutamine => D-Glucosamine 6-phosphate. L-Glutamine + D-Fructose 6-phosphate <=> L-Glutamate + D-Glucosamine 6-phosphate (R00768, EC 2.6.1.16). Catalysed by glutamine---fructose-6-phosphate transaminase (isomerizing): AA042_10500.
- L-Glutamine => 5-Phosphoribosylamine. 5-Phosphoribosylamine + Diphosphate + L-Glutamate <=> L-Glutamine + 5-Phospho-alpha-D-ribose 1-diphosphate + H2O (R01072, EC 2.4.2.14). Catalysed by amidophosphoribosyltransferase: AA042_19455.
- (S)-1-Pyrroline-5-carboxylate <=> L-Glutamate. (S)-1-Pyrroline-5-carboxylate + NAD+ + 2 H2O <=> L-Glutamate + NADH + H+ (R00707, EC 1.2.1.88). Catalysed by RHH-type transcriptional regulator, proline utilization regulon repressor / proline dehydrogenase / delta 1-pyrroline-5-carboxylate dehydrogenase: putA (AA042_12270).
- (S)-1-Pyrroline-5-carboxylate <=> L-Glutamate. (S)-1-Pyrroline-5-carboxylate + NADP+ + 2 H2O <=> L-Glutamate + NADPH + H+ (R00708, EC 1.2.1.88). Catalysed by RHH-type transcriptional regulator, proline utilization regulon repressor / proline dehydrogenase / delta 1-pyrroline-5-carboxylate dehydrogenase: putA.
- L-Alanine <=> Pyruvate. L-Alanine + 2-Oxoglutarate <=> Pyruvate + L-Glutamate (R00258, EC 2.6.1.2). Catalysed by alanine-synthesizing transaminase: AA042_03210.
- 2-Oxosuccinamate => Oxaloacetate. 2-Oxosuccinamate + H2O <=> Oxaloacetate + Ammonia (R00348, EC 3.5.1.3). Catalysed by omega-amidase: AA042_05265.
- L-Aspartate <=> Oxaloacetate. L-Aspartate + 2-Oxoglutarate <=> Oxaloacetate + L-Glutamate (R00355, EC 2.6.1.1). Catalysed by aspartate aminotransferase: AA042_18080.
- L-Aspartate => Oxaloacetate. L-Aspartate + H2O + Oxygen <=> Oxaloacetate + Ammonia + Hydrogen peroxide (R00357, EC 1.4.3.16). Catalysed by L-aspartate oxidase: AA042_16115.
- L-Asparagine => L-Aspartate. L-Asparagine + H2O <=> L-Aspartate + Ammonia (R00485, EC 3.5.1.1, 3.5.1.38). Catalysed by L-asparaginase: AA042_10715; glutamin-(asparagin-)ase: AA042_01470.
- L-Aspartate => Fumarate. L-Aspartate <=> Fumarate + Ammonia (R00490, EC 4.3.1.1). Catalysed by aspartate ammonia-lyase: AA042_10730.
- L-Aspartate <=> L-Asparagine. ATP + L-Aspartate + L-Glutamine + H2O <=> AMP + Diphosphate + L-Asparagine + L-Glutamate (R00578, EC 6.3.5.4). Catalysed by asparagine synthase (glutamine-hydrolysing): AA042_02020.
- L-Aspartate => N6-(1,2-Dicarboxyethyl)-AMP. GTP + IMP + L-Aspartate <=> GDP + Orthophosphate + N6-(1,2-Dicarboxyethyl)-AMP (R01135, EC 6.3.4.4). Catalysed by adenylosuccinate synthase: AA042_12685.
- N6-(1,2-Dicarboxyethyl)-AMP => Fumarate. N6-(1,2-Dicarboxyethyl)-AMP <=> Fumarate + AMP (R01083, EC 4.3.2.2). Catalysed by adenylosuccinate lyase: AA042_02120.
- L-Aspartate => N-Carbamoyl-L-aspartate. Carbamoyl phosphate + L-Aspartate <=> Orthophosphate + N-Carbamoyl-L-aspartate (R01397, EC 2.1.3.2). Catalysed by aspartate carbamoyltransferase catalytic subunit: AA042_08760.
- L-Aspartate => N-(L-Arginino)succinate. ATP + L-Citrulline + L-Aspartate <=> AMP + Diphosphate + N-(L-Arginino)succinate (R01954, EC 6.3.4.5). Catalysed by argininosuccinate synthase: AA042_04825.
- N-(L-Arginino)succinate => Fumarate. N-(L-Arginino)succinate <=> Fumarate + L-Arginine (R01086, EC 4.3.2.1). Catalysed by argininosuccinate lyase: AA042_11030.

Modules complete in this genome
- GABA (gamma-Aminobutyrate) shunt (M00027)
